One subsystem of AGORA2 Roseburia intestinalis ERR2221171, a genome-scale metabolic model of Roseburia intestinalis ERR2221171, version 2.01: 8 reactions and 7 genes.

- Water + N6-Acetyl-LL-2,6-diaminoheptanedioate <=> LL-2,6-Diaminoheptanedioate + Acetate in the cytosol. N-acetyl-L,L-diaminopimelate deacetylase (EC 3.5.1.47), encoded by ERR2221171.contigs.RAST.CDS.1286. MetaNetX MNXR6536.
- LL-2,6-Diaminoheptanedioate + 2-Oxoglutarate <=> L-glutamate + Water + proton + 2,3,4,5-Tetrahydrodipicolinate in the cytosol. L,L-diaminopimelate aminotransferase (EC 2.6.1.83), encoded by ERR2221171.contigs.RAST.CDS.1393. MetaNetX MNXR33992.
- LL-2,6-Diaminoheptanedioate <=> meso-2,6-Diaminoheptanedioate in the cytosol. diaminopimelate epimerase (EC 5.1.1.7), encoded by ERR2221171.contigs.RAST.CDS.1903 or ERR2221171.contigs.RAST.CDS.1806. MetaNetX MNXR1432.
- meso-2,6-Diaminoheptanedioate + proton => Carbon dioxide + L-lysine in the cytosol. diaminopimelate decarboxylase (EC 4.1.1.20), encoded by ERR2221171.contigs.RAST.CDS.3987. MetaNetX MNXR1430.
- proton + L-lysine => 1,5-Diaminopentane + Carbon dioxide in the cytosol. lysine decarboxylase (EC 4.1.1.18), encoded by ERR2221171.contigs.RAST.CDS.1590 or ERR2221171.contigs.RAST.CDS.1089. MetaNetX MNXR3346.
- L-Aspartate 4-semialdehyde + Pyruvate => 2,3-Dihydrodipicolinate + 2 Water + proton in the cytosol. dihydrodipicolinate synthase (EC 4.3.3.7), no gene assigned. MetaNetX MNXR1557.
- 2,3-Dihydrodipicolinate + proton + Nicotinamide adenine dinucleotide phosphate - reduced => Nicotinamide adenine dinucleotide phosphate + 2,3,4,5-Tetrahydrodipicolinate in the cytosol. dihydrodipicolinate reductase (NADPH) (EC 1.3.1.26), no gene assigned. MetaNetX MNXR1556.
- L-2-Amino-6-oxopimelate => Water + proton + 2,3,4,5-Tetrahydrodipicolinate in the cytosol. L-2-Amino-6-oxopimelate conversion to 2,3,4,5-Tetrahydrodipicolinate (spontaneous), no gene assigned. MetaNetX MNXR15641.

Genes: ERR2221171.contigs.RAST.CDS.1393, ERR2221171.contigs.RAST.CDS.1286, ERR2221171.contigs.RAST.CDS.3987, ERR2221171.contigs.RAST.CDS.1903, ERR2221171.contigs.RAST.CDS.1806, ERR2221171.contigs.RAST.CDS.1590, ERR2221171.contigs.RAST.CDS.1089

Subsystem: Lysine metabolism